MapMan bin: RNA biosynthesis > RNA polymerase II-dependent transcription > upstream transcription pausing > regulatory protein (BDR)
Species: Physcomitrium patens
Database: MapMan bin assignment (PLAZA 5.0)
Identifier: 15.3.7.1
Parent bin: RNA biosynthesis > RNA polymerase II-dependent transcription > upstream transcription pausing

Genes assigned to this bin (2):
- LOC112286435 (uncharacterized LOC112286435)
- LOC112292392 (uncharacterized LOC112292392)
